Organism: Brachypodium distachyon
Source: MapMan bin assignment (PLAZA 5.0)

Genes assigned to this bin (5):
- LOC100822349 (fatty acyl-CoA reductase 1)
- LOC100824003 (fatty acyl-CoA reductase 3)
- LOC100842081 (fatty acyl-CoA reductase 1)
- LOC100842391 (putative fatty acyl-CoA reductase 7)
- LOC100827426 (probable fatty acyl-CoA reductase 4)

MapMan bin: Cell wall organisation > cutin and suberin > cuticular lipid formation > acyl-reduction pathway > fatty acyl CoA reductase
Identifier: 21.9.1.6.1
Parent bin: Cell wall organisation > cutin and suberin > cuticular lipid formation > acyl-reduction pathway
